Organism: Buttiauxella brennerae ATCC 51605. Proteins placed by automatic annotation (unreviewed entries).

Sub-pathway: precorrin-2 from uroporphyrinogen III
Step 1 of 1: uroporphyrinogen-III C-methyltransferase (EC 2.1.1.107); precorrin-2 dehydrogenase (EC 1.3.1.76); sirohydrochlorin ferrochelatase (EC 4.99.1.4). Genes: cysG (M975_3447, A0A1B7IIR8)
  uroporphyrinogen III + 2 S-adenosyl-L-methionine = precorrin-2 + 2 S-adenosyl-L-homocysteine + H(+) [RHEA:32459]
  precorrin-2 + NAD(+) = sirohydrochlorin + NADH + 2 H(+) [RHEA:15613]
  siroheme + 2 H(+) = sirohydrochlorin + Fe(2+) [RHEA:24360]

Pathway: siroheme biosynthesis (porphyrin-containing compound metabolism) in Buttiauxella brennerae ATCC 51605.
